# Inositol phosphate metabolism - Bartonella elizabethae
KEGG pathway bez00562
Organism: Bartonella elizabethae (Prokaryotes > Bacteria > Alphaproteobacteria > Bartonella)
Projected from a reference pathway through KEGG orthologs, so not all of it need apply to this organism.
Class: Metabolism > Carbohydrate metabolism

Reactions
- 1D-myo-Inositol 3-phosphate => myo-Inositol. 1D-myo-Inositol 3-phosphate + H2O <=> myo-Inositol + Orthophosphate (R01187, EC 3.1.3.25). Catalysed by myo-inositol-1(or 4)-monophosphatase: hisN (NCTC12898_00154), suhB (NCTC12898_01437).
- Inositol 1-phosphate => myo-Inositol. Inositol 1-phosphate + H2O <=> myo-Inositol + Orthophosphate (R01185, EC 3.1.3.25). Catalysed by myo-inositol-1(or 4)-monophosphatase: hisN, suhB.
- Glycerone phosphate => D-Glyceraldehyde 3-phosphate. D-Glyceraldehyde 3-phosphate <=> Glycerone phosphate (R01015, EC 5.3.1.1). Catalysed by triosephosphate isomerase (TIM): tpiA (NCTC12898_00502).
- myo-Inositol 4-phosphate => myo-Inositol. myo-Inositol 4-phosphate + H2O <=> myo-Inositol + Orthophosphate (R01186, EC 3.1.3.25). Catalysed by myo-inositol-1(or 4)-monophosphatase: hisN, suhB.
